Organism: Ptilonorhynchus violaceus. Proteins placed by automatic annotation (unreviewed entries).

Sub-pathway: (R)-mevalonate from acetyl-CoA
Step 2 of 3: hydroxymethylglutaryl-CoA synthase (EC 2.3.3.10). Genes: Hmgcs1 (PTIVIO_R05747, A0A7K6BLH3), Hmgcs2 (PTIVIO_R00308, A0A7K6C826)
  acetoacetyl-CoA + acetyl-CoA + H2O = (3S)-3-hydroxy-3-methylglutaryl-CoA + CoA + H(+) [RHEA:10188]
Step 3 of 3: hydroxymethylglutaryl-CoA reductase (NADPH) (EC 1.1.1.34). Genes: Hmgcr (PTIVIO_R01492, A0A7K6C0L4)
  (R)-mevalonate + 2 NADP(+) + CoA = (3S)-3-hydroxy-3-methylglutaryl-CoA + 2 NADPH + 2 H(+) [RHEA:15989]

Pathway: (R)-mevalonate biosynthesis (metabolic intermediate biosynthesis) in Ptilonorhynchus violaceus.
